One subsystem of Path2Models BMID000000141553, a genome-scale metabolic model of Thioalkalivibrio sp. (strain K90mix): 17 reactions and 23 genes.
The model assigns no subsystems; reactions are grouped by the KEGG pathway of their KEGG reaction, so a group may be only a fragment of its pathway. Arrows are two-way because the pipeline did not curate directions.

1. 1-(5-phospho-D-ribosyl)-ATP:diphosphate phospho-alpha-D-ribosyl-transferase, EC 2.4.2.17
   ATP + 5-phosphoribosyl diphosphate ⇌ diphosphate(3-) + 1-(5-phospho-D-ribosyl)-ATP  (intracellular)
   Genes: TK90_0380 or TK90_1940 or MetaCyc_GH8D_386_MONOMER
   KEGG R01071

2. Phosphoribosyl-ATP pyrophosphohydrolase, EC 3.6.1.31
   H(+) + diphosphate(3-) + 1-(5-phosphoribosyl)-5'-AMP ⇌ 1-(5-phospho-D-ribosyl)-ATP + H2O  (intracellular)
   Genes: TK90_0129 or MetaCyc_GH8D_129_MONOMER
   KEGG R04035

3. 5-Amino-2-oxopentanoate:2-oxoglutarate aminotransferase, EC 2.6.1.9
   3-(imidazol-4-yl)-2-oxopropyl phosphate(2-) + L-glutamate ⇌ L-histidinol phosphate(1-) + 2-oxoglutarate  (intracellular)
   Genes: TK90_0377 or TK90_1208 or MetaCyc_GH8D_383_MONOMER or MetaCyc_GH8D_1241_MONOMER
   KEGG R03243

4. R00270
   H(+) + H2O + 4-oxoglutaramate ⇌ H(+) + NH4(+) + 2-oxoglutarate  (intracellular)
   KEGG R00270

5. N-Formimino-L-glutamate iminohydrolase, EC 3.5.3.13
   H2O + N-formimidoyl-L-glutamate(1-) ⇌ N-formyl-L-glutamate(2-) + NH4(+)  (intracellular)
   Genes: MetaCyc_GH8D_1544_MONOMER
   KEGG R02286

6. N-Formyl-L-glutamate amidohydrolase, EC 3.5.1.68
   formate + L-glutamate ⇌ N-formyl-L-glutamate(2-) + H2O  (intracellular)
   Genes: MetaCyc_GH8D_1064_MONOMER
   KEGG R00525

7. L-histidine ammonia-lyase (urocanate-forming), EC 4.3.1.3
   NH4(+) + trans-urocanate ⇌ L-histidine zwitterion  (intracellular)
   KEGG R01168

8. L-histidinal:NAD+ oxidoreductase, EC 1.1.1.23
   H2O + L-histidinal + NAD(+) ⇌ 2 H(+) + NADH(2-) + L-histidine zwitterion  (intracellular)
   Genes: TK90_0378 or MetaCyc_GH8D_384_MONOMER
   KEGG R01163

9. L-Histidinol:NAD+ oxidoreductase, EC 1.1.1.23
   H(+) + NADH(2-) + L-histidinal ⇌ L-histidinol(1+) + NAD(+)  (intracellular)
   Genes: TK90_0378 or MetaCyc_GH8D_384_MONOMER
   KEGG R03012

10. L-Histidinol-phosphate phosphohydrolase, EC 3.1.3.15
   L-histidinol(1+) + phosphate ⇌ L-histidinol phosphate(1-) + H2O  (intracellular)
   Genes: TK90_2248 or MetaCyc_GH8D_125_MONOMER
   KEGG R03013

11. D-erythro-1-(Imidazol-4-yl)glycerol 3-phosphate hydro-lyase, EC 4.2.1.19
   3-(imidazol-4-yl)-2-oxopropyl phosphate(2-) + H2O ⇌ D-erythro-1-(imidazol-4-yl)glycerol 3-phosphate(2-)  (intracellular)
   Genes: TK90_0125 or MetaCyc_GH8D_125_MONOMER
   KEGG R03457

12. R04558, EC 2.4.2.-, 4.1.3.-
   H(+) + D-erythro-1-(imidazol-4-yl)glycerol 3-phosphate(2-) + 5-amino-1-(5-phospho-D-ribosyl)imidazole-4-carboxamide(2-) + L-glutamate ⇌ 5-[(5-phospho-1-deoxy-D-ribulos-1-ylimino)methylamino]-1-(5-phospho-D-ribosyl)imidazole-4-carboxamide + L-glutamine zwitterion  (intracellular)
   Genes: TK90_0128 or TK90_0126 or MetaCyc_GH8D_128_MONOMER
   KEGG R04558

13. N-(5'-Phospho-D-ribosylformimino)-5-amino-1- (5''-phospho-D-ribosyl)-4-imidazolecarboxamide ketol-isomerase, EC 5.3.1.16
   1-(5-phospho-D-ribosyl)-5-[(5-phospho-D-ribosylamino)methylideneamino]imidazole-4-carboxamide(4-) ⇌ 5-[(5-phospho-1-deoxy-D-ribulos-1-ylimino)methylamino]-1-(5-phospho-D-ribosyl)imidazole-4-carboxamide  (intracellular)
   Genes: TK90_0127 or MetaCyc_GH8D_127_MONOMER
   KEGG R04640

14. 1-(5-phospho-D-ribosyl)-AMP 1,6-hydrolase, EC 3.5.4.19
   1-(5-phospho-D-ribosyl)-5-[(5-phospho-D-ribosylamino)methylideneamino]imidazole-4-carboxamide(4-) ⇌ 1-(5-phosphoribosyl)-5'-AMP + H2O  (intracellular)
   Genes: TK90_0677 or MetaCyc_GH8D_697_MONOMER
   KEGG R04037

15. R04282
   H(+) + H2O + 4-Imidazolone-5-propanoate ⇌ H(+) + formyl-isoglutamine  (intracellular)
   KEGG R04282

16. 4-imidazolone-5-propanoate amidohydrolase, EC 3.5.2.7
   H(+) + H2O + 4-Imidazolone-5-propanoate ⇌ H(+) + N-formimidoyl-L-glutamate(1-)  (intracellular)
   KEGG R02288

17. 4,5-Dihydro-4-oxo-5-imidazolepropanoate hydro-lyase, EC 4.2.1.49
   H(+) + 4-Imidazolone-5-propanoate ⇌ H(+) + H2O + trans-urocanate  (intracellular)
   KEGG R02914

Subsystem: Histidine metabolism